A KEGG organism pathway
Organism: Weissella soli (Prokaryotes > Bacteria > Bacilli > Weissella)
The steps and any description are KEGG's general ones. This genome's genes are matched to them by orthology.
Only part of this genome's gene assignments is listed here.

[Interactions and regulation (reference wiring, genes placed by orthology)]
Orthophosphate is linked to phoR (relation type not given).

[Genes]
cydA (WSWS_01173): Cytochrome bd ubiquinol oxidase subunit [K00425; EC 7.1.1.7]
cydB (WSWS_01172): Cytochrome bd ubiquinol oxidase subunit [K00426; EC 7.1.1.7]
glnA (WSWS_01304): Glutamate--ammonia ligase [K01915; EC 6.3.1.2]
WSWS_00590: Phosphate-binding protein PstS [K02040]
WSWS_01322: Phosphate-binding protein PstS [K02040]
degP (WSWS_01383): Peptidase Do [K04771; EC 3.4.21.107]
vanY (WSWS_01534): Serine-type D-Ala-D-Ala carboxypeptidase [K07260; EC 3.4.17.14]
phoR (WSWS_00612): Histidine kinase [K07636; EC 2.7.13.3]
vicK (WSWS_01387): Histidine kinase [K07652; EC 2.7.13.3]
WSWS_00387: Monocarboxylate transporter [K08177]
WSWS_00688: putative MFS-type transporter [K08177]
vanX (WSWS_01029): D-Ala-D-Ala dipeptidase [K08641; EC 3.4.13.22]
ydfH (WSWS_00712): Histidine kinase [K11623; EC 2.7.13.3]
WSWS_00713: Membrane protein YdfJ [K11625]
ciaH (WSWS_01630): Histidine kinase [K14982; EC 2.7.13.3]
WSWS_00627: Signal transduction histidine-protein kinase ArlS [K18940; EC 2.7.13.3]

This pathway is Two-component system - Weissella soli.
KEGG pathway wso02020
Class: Environmental Information Processing > Signal transduction

Two-component signal transduction systems enable bacteria to sense, respond, and adapt to changes in their environment or in their intracellular state. Each two-component system consists of a sensor protein-histidine kinase (HK) and a response regulator (RR). In the prototypical two-component pathway, the sensor HK phosphorylates its own conserved His residue in response to a signal(s) in the environment. Subsequently, the phosphoryl group of HK is transferred onto a specific Asp residue on the RR. The activated RR can then effect changes in cellular physiology, often by regulating gene expression. Two-component pathways thus often enable cells to sense and respond to stimuli by inducing changes in transcription.
